L-kynurenine degradation in Christiangramia sabulilitoris

Class: Amino-acid degradation. Proteins placed by automatic annotation (unreviewed entries).

Sub-pathway: L-alanine and anthranilate from L-kynurenine
Step 1 of 1: kynureninase (EC 3.7.1.3). Genes: kynU (FGM01_09320, A0A550I433)
  3-hydroxy-L-kynurenine + H2O = 3-hydroxyanthranilate + L-alanine + H(+) [RHEA:25143]
  L-kynurenine + H2O = anthranilate + L-alanine + H(+) [RHEA:16813]
